NAD(+) biosynthesis in Ideonella livida

Class: Cofactor biosynthesis. Proteins placed by automatic annotation (unreviewed entries).

Sub-pathway: iminoaspartate from L-aspartate (oxidase route)
Step 1 of 1: L-aspartate oxidase (EC 1.4.3.16). Genes: nadB (G3A44_05235, A0A7C9THJ2)
  L-aspartate + O2 = iminosuccinate + H2O2 [RHEA:25876]

Sub-pathway: nicotinate D-ribonucleotide from nicotinate
Step 1 of 1: nicotinate phosphoribosyltransferase (EC 6.3.4.21). Genes: pncB (G3A44_20000, A0A7C9TLE5)
  5-phospho-alpha-D-ribose 1-diphosphate + nicotinate + ATP + H2O = nicotinate beta-D-ribonucleotide + ADP + phosphate + diphosphate [RHEA:36163]

Sub-pathway: deamido-NAD(+) from nicotinate D-ribonucleotide
Step 1 of 1: nicotinate-nucleotide adenylyltransferase (EC 2.7.7.18). Genes: nadD (G3A44_03300, A0A7C9PEY1)
  nicotinate beta-D-ribonucleotide + ATP + H(+) = deamido-NAD(+) + diphosphate [RHEA:22860]

Sub-pathway: NAD(+) from deamido-NAD(+) (L-Gln route)
Step 1 of 1: NAD(+) synthase (glutamine-hydrolyzing) (EC 6.3.5.1). Genes: nadE (G3A44_06020, A0A7C9PG12), nadE (G3A44_20005, A0A7C9TLE9)
  deamido-NAD(+) + L-glutamine + ATP + H2O = L-glutamate + AMP + diphosphate + NAD(+) + H(+) [RHEA:24384]

Sub-pathway: quinolinate from L-kynurenine
Step 2 of 3: kynureninase (EC 3.7.1.3). Genes: kynU (G3A44_04540, A0A7C9TII0)
  3-hydroxy-L-kynurenine + H2O = 3-hydroxyanthranilate + L-alanine + H(+) [RHEA:25143]
  L-kynurenine + H2O = anthranilate + L-alanine + H(+) [RHEA:16813]

Sub-pathway: quinolinate from iminoaspartate
Step 1 of 1: quinolinate synthase (EC 2.5.1.72). Genes: nadA (G3A44_05220, A0A7C9THQ8)
  iminosuccinate + dihydroxyacetone phosphate = quinolinate + phosphate + 2 H2O + H(+) [RHEA:25888]

Not placed at a step:
Other members. Genes: G3A44_05225 (A0A7C9THG1)
